Pathway: Arginine biosynthesis - Lactobacillus jensenii
KEGG pathway lje00220
Organism: Lactobacillus jensenii (Prokaryotes > Bacteria > Bacilli > Lactobacillus)
Projected from a reference pathway through KEGG orthologs, so not all of it need apply to this organism.
Class: Metabolism > Amino acid metabolism

## Ornithine-ammonia cycle (module M00978, partly present)
Step 1: Ammonia => L-Glutamine. ATP + L-Glutamate + Ammonia <=> ADP + Orthophosphate + L-Glutamine (R00253, EC 6.3.1.2). Catalysed by glutamine synthetase: BUE77_06250.
Step 2: L-Glutamine => Carbamoyl phosphate. 2 ATP + L-Glutamine + HCO3- + H2O <=> 2 ADP + Orthophosphate + L-Glutamate + Carbamoyl phosphate (R00575, EC 6.3.5.5). Catalysed by carbamoyl-phosphate synthase large subunit: BUE77_05005; carbamoyl-phosphate synthase small subunit: BUE77_05010.
Step 3: Carbamoyl phosphate => L-Citrulline. Carbamoyl phosphate + L-Ornithine <=> Orthophosphate + L-Citrulline (R01398, EC 2.1.3.3). Catalysed by ornithine carbamoyltransferase: BUE77_05255, BUE77_06900.
Step 4: L-Citrulline => N-(L-Arginino)succinate. Reaction R01954. No gene is listed for this step.
Step 5: N-(L-Arginino)succinate => L-Arginine. Reaction R01086. No gene is listed for this step.
Step 6: L-Arginine => CO2 + Ammonia. Reaction R13308. No gene is listed for this step.

## Further reactions
- Ammonia <=> Carbamoyl phosphate. ATP + Ammonia + HCO3- <=> ADP + Carbamoyl phosphate + H2O (R00150, EC 2.7.2.2). Catalysed by carbamate kinase: BUE77_06895.
- L-Arginine <=> L-Citrulline. L-Arginine + H2O <=> L-Citrulline + Ammonia (R00552, EC 3.5.3.6). Catalysed by arginine deiminase: BUE77_06890.
- L-Glutamine => Ammonia. L-Glutamine + H2O <=> L-Glutamate + Ammonia (R00256, EC 6.3.5.5). Catalysed by carbamoyl-phosphate synthase large subunit: BUE77_05005; carbamoyl-phosphate synthase small subunit: BUE77_05010.
